Organism: Kouleothrix aurantiaca. Proteins placed by automatic annotation (unreviewed entries).

Sub-pathway: D-ribulose 5-phosphate from D-glucose 6-phosphate (oxidative stage)
Step 2 of 3: 6-phosphogluconolactonase (EC 3.1.1.31). Genes: pgl (SE17_07045, A0A0P9FB19)
  6-phospho-D-glucono-1,5-lactone + H2O = 6-phospho-D-gluconate + H(+) [RHEA:12556]

Not placed at a step:
Other members. Genes: SE17_32340 (A0A0P9FAB3), SE17_19540 (A0A0P9HBE4)

Pathway: pentose phosphate pathway (carbohydrate degradation) in Kouleothrix aurantiaca.
